Organism: Halovenus aranensis. Proteins placed by automatic annotation (unreviewed entries).

Sub-pathway: S-adenosyl-L-methionine from L-methionine
Step 1 of 1: methionine adenosyltransferase (EC 2.5.1.6). Genes: mat (SAMN05216226_101318, A0A1G8S703)
  L-methionine + ATP + H2O = S-adenosyl-L-methionine + phosphate + diphosphate [RHEA:21080]

Pathway: S-adenosyl-L-methionine biosynthesis (amino-acid biosynthesis) in Halovenus aranensis.
